Organism: Alkanindiges hydrocarboniclasticus. Proteins placed by automatic annotation (unreviewed entries).

Sub-pathway: CO(2) and NH(3) from urea (urease route)
Step 1 of 1: urease (EC 3.5.1.5). Genes: ureA (BKE30_09420, A0A1S8CTB0), ureB (BKE30_09425, A0A1S8CUP9), ureC (BKE30_09430, A0A1S8CVM6)
  urea + 2 H2O + H(+) = hydrogencarbonate + 2 NH4(+) [RHEA:20557]

Pathway: urea degradation (nitrogen metabolism) in Alkanindiges hydrocarboniclasticus.
